Pathway: Phenylalanine, tyrosine and tryptophan biosynthesis - Phalaenopsis equestris
KEGG pathway peq00400
Organism: Phalaenopsis equestris (Eukaryotes > Plants > Monocots > Orchid family)
Projected from a reference pathway through KEGG orthologs, so not all of it need apply to this organism.
Class: Metabolism > Amino acid metabolism

[Shikimate pathway, phosphoenolpyruvate + erythrose-4P => chorismate (module M00022, complete in this genome)]
(1) Phosphoenolpyruvate + D-Erythrose 4-phosphate => 2-Dehydro-3-deoxy-D-arabino-heptonate 7-phosphate. Phosphoenolpyruvate + D-Erythrose 4-phosphate + H2O <=> 2-Dehydro-3-deoxy-D-arabino-heptonate 7-phosphate + Orthophosphate (R01826, EC 2.5.1.54). Catalysed by 3-deoxy-7-phosphoheptulonate synthase: 110020741, 110030773, 110033556.
(2) 2-Dehydro-3-deoxy-D-arabino-heptonate 7-phosphate => 3-Dehydroquinate. 2-Dehydro-3-deoxy-D-arabino-heptonate 7-phosphate <=> 3-Dehydroquinate + Orthophosphate (R03083, EC 4.2.3.4). Catalysed by 3-dehydroquinate synthase: 110028146.
(3) 3-Dehydroquinate <=> 3-Dehydroshikimate. 3-Dehydroquinate <=> 3-Dehydroshikimate + H2O (R03084, EC 4.2.1.10). Catalysed by 3-dehydroquinate dehydratase / shikimate dehydrogenase: 110030833.
(4) 3-Dehydroshikimate <=> Shikimate. Shikimate + NADP+ <=> 3-Dehydroshikimate + NADPH + H+ (R02413, EC 1.1.1.25). Catalysed by 3-dehydroquinate dehydratase / shikimate dehydrogenase: 110030833.
(5) Shikimate => Shikimate 3-phosphate. ATP + Shikimate <=> ADP + Shikimate 3-phosphate (R02412, EC 2.7.1.71). Catalysed by shikimate kinase: 110030162.
(6) Shikimate 3-phosphate <=> 5-O-(1-Carboxyvinyl)-3-phosphoshikimate. Phosphoenolpyruvate + Shikimate 3-phosphate <=> Orthophosphate + 5-O-(1-Carboxyvinyl)-3-phosphoshikimate (R03460, EC 2.5.1.19). Catalysed by 3-phosphoshikimate 1-carboxyvinyltransferase: 110021924.
(7) 5-O-(1-Carboxyvinyl)-3-phosphoshikimate => Chorismate. 5-O-(1-Carboxyvinyl)-3-phosphoshikimate <=> Chorismate + Orthophosphate (R01714, EC 4.2.3.5). Catalysed by chorismate synthase: 110027721.

[Tryptophan biosynthesis, chorismate => tryptophan (module M00023, complete in this genome)]
(1) Chorismate => Anthranilate. Chorismate + Ammonia <=> Anthranilate + Pyruvate + H2O (R00985, EC 4.1.3.27). Catalysed by anthranilate synthase component I: 110017846, 110022099, 110031267; anthranilate synthase component II: 110021351, 110027430. Alternatively: Chorismate + L-Glutamine <=> Anthranilate + Pyruvate + L-Glutamate (R00986, EC 4.1.3.27). Catalysed by anthranilate synthase component I: 110017846, 110022099, 110031267; anthranilate synthase component II: 110021351, 110027430.
(2) Anthranilate <=> N-(5-Phospho-D-ribosyl)anthranilate. N-(5-Phospho-D-ribosyl)anthranilate + Diphosphate <=> Anthranilate + 5-Phospho-alpha-D-ribose 1-diphosphate (R01073, EC 2.4.2.18). Catalysed by anthranilate phosphoribosyltransferase: 110019203.
(3) N-(5-Phospho-D-ribosyl)anthranilate <=> 1-(2-Carboxyphenylamino)-1-deoxy-D-ribulose 5-phosphate (R03509, EC 5.3.1.24). Catalysed by phosphoribosylanthranilate isomerase: 110019867.
(4) 1-(2-Carboxyphenylamino)-1-deoxy-D-ribulose 5-phosphate <=> Indoleglycerol phosphate. 1-(2-Carboxyphenylamino)-1-deoxy-D-ribulose 5-phosphate <=> Indoleglycerol phosphate + CO2 + H2O (R03508, EC 4.1.1.48). Catalysed by indole-3-glycerol phosphate synthase: 110029408.
(5) Indoleglycerol phosphate <=> L-Tryptophan. L-Serine + Indoleglycerol phosphate <=> L-Tryptophan + D-Glyceraldehyde 3-phosphate + H2O (R02722, EC 4.2.1.20). Catalysed by tryptophan synthase alpha chain: 110023543, 110023544; tryptophan synthase beta chain: 110032153.

[Phenylalanine biosynthesis, chorismate => arogenate => phenylalanine (module M00910, complete in this genome)]
(1) Chorismate <=> Prephenate (R01715, EC 5.4.99.5). Catalysed by chorismate mutase: 110023385, 110025180, 110030267, 110038113, 110039358.
(2) Prephenate => L-Arogenate. Oxaloacetate + L-Arogenate <=> L-Aspartate + Prephenate (R01731, EC 2.6.1.78). Catalysed by bifunctional aspartate aminotransferase and glutamate/aspartate-prephenate aminotransferase: 110020052. Alternatively: L-Arogenate + 2-Oxoglutarate <=> Prephenate + L-Glutamate (R07276, EC 2.6.1.79). Catalysed by bifunctional aspartate aminotransferase and glutamate/aspartate-prephenate aminotransferase: 110020052.
(3) L-Arogenate => L-Phenylalanine. L-Arogenate <=> L-Phenylalanine + H2O + CO2 (R00691, EC 4.2.1.51, 4.2.1.91). Catalysed by arogenate/prephenate dehydratase: 110019196, 110023682, 110025310, 110031778, 110033093.

[Phenylalanine biosynthesis, chorismate => phenylpyruvate => phenylalanine (module M00024, partly present)]
(1) Chorismate <=> Prephenate. Reaction R01715 (110023385, 110025180, 110030267, 110038113, 110039358), as in step 1 of module M00910.
(2) Prephenate => Phenylpyruvate. Prephenate <=> Phenylpyruvate + H2O + CO2 (R01373, EC 4.2.1.51, 4.2.1.91). Catalysed by arogenate/prephenate dehydratase: 110019196, 110023682, 110025310, 110031778, 110033093.
(3) Phenylpyruvate <=> L-Phenylalanine. L-Phenylalanine + 2-Oxoglutarate <=> Phenylpyruvate + L-Glutamate (R00694, EC 2.6.1.1, 2.6.1.5, 2.6.1.9). Catalysed by aspartate aminotransferase, chloroplastic: 110029155; tyrosine aminotransferase: 110019341, 110030433; histidinol-phosphate aminotransferase: 110023716, 110036084; aspartate aminotransferase, cytoplasmic: 110020645; aspartate aminotransferase, mitochondrial: 110029779; bifunctional aspartate aminotransferase and glutamate/aspartate-prephenate aminotransferase: 110020052.

[Further reactions]
  3-(4-Hydroxyphenyl)pyruvate <=> L-Tyrosine. L-Tyrosine + 2-Oxoglutarate <=> 3-(4-Hydroxyphenyl)pyruvate + L-Glutamate (R00734, EC 2.6.1.1, 2.6.1.5, 2.6.1.9). Catalysed by aspartate aminotransferase, chloroplastic: 110029155; tyrosine aminotransferase: 110019341, 110030433; histidinol-phosphate aminotransferase: 110023716, 110036084; aspartate aminotransferase, cytoplasmic: 110020645; aspartate aminotransferase, mitochondrial: 110029779; bifunctional aspartate aminotransferase and glutamate/aspartate-prephenate aminotransferase: 110020052.
  L-Arogenate => L-Tyrosine. L-Arogenate + NADP+ <=> L-Tyrosine + CO2 + NADPH + H+ (R00733, EC 1.3.1.78). Catalysed by arogenate dehydrogenase (NADP+), plant: 110018080, 110036088, 110038143.
  Indoleglycerol phosphate <=> Indole. Indoleglycerol phosphate <=> Indole + D-Glyceraldehyde 3-phosphate (R02340, EC 4.2.1.20). Catalysed by tryptophan synthase alpha chain: 110023543, 110023544; tryptophan synthase beta chain: 110032153.
  Indole => L-Tryptophan. L-Serine + Indole <=> L-Tryptophan + H2O (R00674, EC 4.2.1.20). Catalysed by tryptophan synthase alpha chain: 110023543, 110023544; tryptophan synthase beta chain: 110032153.

[Modules complete in this genome]
  Shikimate pathway, phosphoenolpyruvate + erythrose-4P => chorismate (M00022)
  Tryptophan biosynthesis, chorismate => tryptophan (M00023)
  Tyrosine biosynthesis, chorismate => arogenate => tyrosine (M00040)
  Phenylalanine biosynthesis, chorismate => arogenate => phenylalanine (M00910)
